wogonin metabolism

Organism: Arabidopsis thaliana
Source: AraCyc 15.0
This pathway was predicted computationally in this organism.

Reaction steps:
1. UDP-α-D-glucuronate + wogonin => UDP + wogonin 7-O-β-D-glucuronate + H+ (EC 2.4.1.253; RXN-14060)
   no enzyme is linked to this step in the database
   follows step 2
2. wogonin 7-O-β-D-glucuronate + H2O => wogonin + D-glucopyranuronate (EC 3.2.1.167; RXN-14062)
   enzyme: baicalin-β-D-glucuronidase, encoded by AT5G07830.1, AT5G34940.2, AT5G61250.1; evidence: computational
3. wogonin + UDP-α-D-glucose => wogonin 7-O-β-D-glucoside + UDP + H+ (EC 2.4.1; RXN-14239)
   no enzyme is linked to this step in the database

Genes (3): GUS2, GUS3, GUS1

Identifier: PWY-7213
Pathway class: Flavone Biosynthesis
Evidence: computational

Summary:
Supporting evidence for this pathway in Arabidopsis thaliana col: Enzyme(s) that catalyzes one or more of the key reactions in this pathway were predicted in Arabidopsis thaliana col. However, there is some evidence in the literature that this pathway is specialized to species that do not include Arabidopsis thaliana col. 

Summary from MetaCyc:

Scutellaria baicalensis (Baikal skullcap), a species of the Lamiacea family, belongs to the 50 most important medicinal herbs used in traditional Chinese medicine. Especially the roots of this plant are rich on flavones which are characteristic tracer compounds in Scutellaria plants. The flavone aglycones and glucuronide baicalin, baicalein (see baicalein metabolism), wogonin 7-O-β-D-glucuronate and wogonin are the most extensively studied flavones from Scutellaria and have shown interesting pharmacological properties [PMID 20708926]. Wogonin has been shown its antitumor properties by inducing apoptosis in malignant cells [PMID 23371323], inhibits the hydrogen peroxide induced vascular permeability which may have therapeutic potential for treating breast cancer [PMID 23246481], showed neuro-protective properties in human neural stem cells [PMID 23063682] and has been successfully tested as agent against ocular diseases [PMID 22928823].

The metabolism of wogonin comprises 7-O-glucurosylation [PMID 10724177], deglucuronidation, [PMID 8593473], [PMID 10858442] and 7-O-glucosylation [PMID 10872235] reactions. In contrary to baicalein the 8-methylated flavone wogonin is not an accepted substrate for cell wall peroxidases and therefore not involved in the detoxification of hydrogen peroxide (see baicalein degradation (hydrogen peroxide detoxification)).
